A KEGG organism pathway
Organism: Candidatus Paraluminiphilus aquimaris (Prokaryotes > Bacteria > other Gammaproteobacteria > Paraluminiphilus)
Genes are placed on KEGG's reference pathway by orthology. The organism may not use every step.

## Interactions and regulation (reference wiring, genes placed by orthology)
Key: -> activation, -| inhibition, => induced expression, =| repressed expression, --- binding, -+- dissociation, ..> indirect effect, -/- lost interaction, ... state change.
E0F26_03365 [acrA] --- E0F26_03360 [acrB]
the complex of E0F26_03365 [acrA] + E0F26_03360 [acrB] --- E0F26_02990 [tolC]
E0F26_11620 [lpxA] -> KDO2-lipid A

## Genes
E0F26_04350: AMIN domain-containing protein [K01448; EC 3.5.1.28]
E0F26_08130: DegQ family serine endoprotease [K04771; EC 3.4.21.107]
E0F26_02910: thiol:disulfide interchange protein DsbA/DsbL [K03673; EC 1.8.4.15]
E0F26_06275: peptidyl-prolyl cis-trans isomerase [K03767; EC 5.2.1.8]
E0F26_03365: efflux RND transporter periplasmic adaptor subunit [K03585]
E0F26_03360: efflux RND transporter permease subunit [K18138]
E0F26_02990: hypothetical protein [K12340]
E0F26_11620: acyl-ACP--UDP-N-acetylglucosamine O-acyltransferase [K00677; EC 2.3.1.129]

Name of this pathway: Cationic antimicrobial peptide (CAMP) resistance - Candidatus Paraluminiphilus aquimaris
KEGG pathway paqm01503
Class: Human Diseases > Drug resistance: antimicrobial

Cationic antimicrobial peptides (CAMPs) play an important role in host defense against microbial infection and are key components of the innate immune response. These are found among all classes of life ranging from prokaryotes to humans. In addition to the natural peptides, thousands of synthetic variants have been produced. CAMPs weaken the integrity of the bacterial inner and outer membranes and subsequently kill bacterial cells. On the other hand, bacteria have developed a number of mechanisms against CAMPs. These resistance mechanisms include decreased affinity to CAMPs by substitution of anionic cell surface constituents with cationic molecules; biosynthesis and crosslinking of cell envelope components; external trapping mechanisms that bind or neutralize the CAMPs by direct secretion of proteins, or the release of CAMPs binding molecules from the host cell surface; membrane efflux pumps; and production of peptidases.
